Glutathione biosynthesis

Organism: Eragrostis curvula
Source: Plant Reactome R-ECU-1119483

Inferred computationally, by protein orthology, from the curated rice pathway; names of forms and residue numbers follow that pathway's proteins.

Parent pathway: Cofactor biosyntheses

Steps in order:

Reaction 1: Glutamate--cysteine ligase
Reaction: L-Cys + L-Glu + ATP → gGluCys + Pi + ADP
Location: cytosol
Catalyst: Homologues of glutamate--cysteine ligase (LOC_OS05G03820.1), glutamate-cysteine ligase activity (EC 6.3.2.2)
Where:
  L-Cys = L-cysteine zwitterion
  L-Glu = L-glutamate(1-)
  gGluCys = L-gamma-glutamyl-L-cysteinate(1-)
  Homologues of glutamate--cysteine ligase (LOC_OS05G03820.1) = any of EJB05_34128, EJB05_34121
Follows, from another pathway: 5-oxoprolinase (ATP-hydrolysing) (in Gamma-glutamyl cycle)
Next: step 2

Reaction 2: glutathione synthetase
Reaction: gGluCys + ATP + Gly → GSH + Pi + ADP
Location: cytosol
Catalyst: Glutathione synthase., glutathione synthase activity (EC 6.3.2.3)
Where:
  Gly = glycine zwitterion
  GSH = glutathionate(1-)
  Glutathione synthase. = any of EJB05_01339, Homologues of glutathione synthetase (LOC_OS11G42350.1), Homologues of glutathione synthetase (LOC_OS12G16200.1)
  Homologues of glutathione synthetase (LOC_OS11G42350.1) = any of EJB05_26296, EJB05_26330
  Homologues of glutathione synthetase (LOC_OS12G16200.1) = any of EJB05_03222, EJB05_03220

Participating genes (7): EJB05_01339, EJB05_03220, EJB05_03222, EJB05_26296, EJB05_26330, EJB05_34121, EJB05_34128